A KEGG organism pathway
Organism: Citricoccus muralis (Prokaryotes > Bacteria > Actinomycetota > Citricoccus)
The steps and any description are KEGG's general ones. This genome's genes are matched to them by orthology.

## Reaction sequence 1
1. Tetrahydrofolate <=> 5,10-Methylenetetrahydrofolate. 5,10-Methylenetetrahydrofolate + Glycine + H2O <=> Tetrahydrofolate + L-Serine (R00945, EC 2.1.2.1). Catalysed by glycine hydroxymethyltransferase: glyA (P8192_04270), glyA (P8192_04670).
2. 5,10-Methylenetetrahydrofolate <=> 5,10-Methenyltetrahydrofolate. 5,10-Methylenetetrahydrofolate + NADP+ <=> 5,10-Methenyltetrahydrofolate + NADPH (R01220, EC 1.5.1.5). Catalysed by methylenetetrahydrofolate dehydrogenase (NADP+) / methenyltetrahydrofolate cyclohydrolase: P8192_04275.
3. 5,10-Methenyltetrahydrofolate <=> 10-Formyltetrahydrofolate. 5,10-Methenyltetrahydrofolate + H2O <=> 10-Formyltetrahydrofolate + H+ (R01655, EC 3.5.4.9). Catalysed by methylenetetrahydrofolate dehydrogenase (NADP+) / methenyltetrahydrofolate cyclohydrolase: P8192_04275.
4. 10-Formyltetrahydrofolate <=> Tetrahydrofolate. Tetrahydrofolate + Formate + ATP <=> ADP + Orthophosphate + 10-Formyltetrahydrofolate (R00943, EC 6.3.4.3). Catalysed by formate--tetrahydrofolate ligase: P8192_14350.

## Reaction sequence 2
1. Choline => Betaine aldehyde. Choline + Oxygen <=> Betaine aldehyde + Hydrogen peroxide (R01022, EC 1.1.3.17). Catalysed by choline oxidase: P8192_10170.
2. Betaine aldehyde => Betaine. Betaine aldehyde + NAD+ + H2O <=> Betaine + NADH + 2 H+ (R02565, EC 1.2.1.8). Catalysed by betaine-aldehyde dehydrogenase: P8192_10165. Alternatively: Betaine aldehyde + NADP+ + H2O <=> Betaine + NADPH + 2 H+ (R02566, EC 1.2.1.8). Catalysed by betaine-aldehyde dehydrogenase: P8192_10165. Alternatively: Betaine aldehyde + Oxygen + H2O <=> Betaine + Hydrogen peroxide (R08211, EC 1.1.3.17). Catalysed by choline oxidase: P8192_10170.

## Reaction sequence 3
1. L-Methionine => S-Adenosyl-L-methionine. Orthophosphate + Diphosphate + S-Adenosyl-L-methionine <=> ATP + L-Methionine + H2O (R00177, EC 2.5.1.6). Catalysed by S-adenosylmethionine synthetase: metK (P8192_08245).
2. S-Adenosyl-L-methionine => S-Adenosyl-L-homocysteine. S-Adenosyl-L-methionine + DNA cytosine <=> S-Adenosyl-L-homocysteine + 5-Methylcytosine in DNA (R04858, EC 2.1.1.37). Catalysed by DNA (cytosine-5)-methyltransferase 1: P8192_00215, P8192_00290, P8192_05915, P8192_13390.
3. S-Adenosyl-L-homocysteine => L-Homocysteine. S-Adenosyl-L-homocysteine + H2O <=> Adenosine + L-Homocysteine (R00192, EC 3.13.2.1). Catalysed by adenosylhomocysteinase: ahcY (P8192_04600).
4. L-Serine + L-Homocysteine => L-Cystathionine. L-Serine + L-Homocysteine <=> L-Cystathionine + H2O (R01290, EC 4.2.1.22). Catalysed by cystathionine beta-synthase: P8192_11065.

## Further reactions
- Tetrahydrofolate + N,N-Dimethylglycine => 5,10-Methylenetetrahydrofolate + Sarcosine. N,N-Dimethylglycine + Tetrahydrofolate + Oxygen <=> Sarcosine + 5,10-Methylenetetrahydrofolate + Hydrogen peroxide (R01564, EC 1.5.3.10). Catalysed by dimethylglycine oxidase: P8192_05095.
- Tetrahydrofolate <=> 5,10-Methylenetetrahydrofolate. [Protein]-S8-aminomethyldihydrolipoyllysine + Tetrahydrofolate <=> Dihydrolipoylprotein + 5,10-Methylenetetrahydrofolate + Ammonia (R04125, EC 2.1.2.10). Catalysed by glycine cleavage system T protein (aminomethyltransferase): gcvT (P8192_05020).
- 5,10-Methylenetetrahydrofolate <=> Dihydrofolate. dUMP + 5,10-Methylenetetrahydrofolate <=> Dihydrofolate + dTMP (R02101, EC 2.1.1.45). Catalysed by thymidylate synthase: P8192_10930.
- Dihydrofolate <=> Tetrahydrofolate. Tetrahydrofolate + NAD+ <=> Dihydrofolate + NADH + H+ (R00936, EC 1.5.1.3). Catalysed by dihydrofolate reductase: P8192_10935.
- Dihydrofolate <=> Tetrahydrofolate. Tetrahydrofolate + NADP+ <=> Dihydrofolate + NADPH + H+ (R00939, EC 1.5.1.3). Catalysed by dihydrofolate reductase: P8192_10935.
- 5,10-Methylenetetrahydrofolate => 5-Methyltetrahydrofolate. 5-Methyltetrahydrofolate + NAD+ <=> 5,10-Methylenetetrahydrofolate + NADH + H+ (R07168, EC 1.5.1.54). Catalysed by methylenetetrahydrofolate reductase (NADH): P8192_13140, P8192_13285.
- 5,10-Methenyltetrahydrofolate => Folinic acid. Folinic acid <=> 5,10-Methenyltetrahydrofolate + H2O (R02300, EC 2.1.2.10). Catalysed by glycine cleavage system T protein (aminomethyltransferase): gcvT.
- Folinic acid => 5,10-Methenyltetrahydrofolate. ATP + Folinic acid + H+ <=> ADP + Orthophosphate + 5,10-Methenyltetrahydrofolate (R02301, EC 6.3.3.2). Catalysed by 5-formyltetrahydrofolate cyclo-ligase: P8192_10280.
- 5,10-Methenyltetrahydrofolate => Tetrahydrofolate. 5'-Phosphoribosylglycinamide + 5,10-Methenyltetrahydrofolate + H2O <=> 5'-Phosphoribosyl-N-formylglycinamide + Tetrahydrofolate (R04326, EC 2.1.2.2). Catalysed by phosphoribosylglycinamide formyltransferase 1: purN (P8192_04145).
- 10-Formyltetrahydrofolate => Tetrahydrofolate. 10-Formyltetrahydrofolate + H2O <=> Formate + Tetrahydrofolate (R00944, EC 3.5.1.10). Catalysed by formyltetrahydrofolate deformylase: P8192_04250, purU (P8192_05070).
- 10-Formyltetrahydrofolate <=> Tetrahydrofolate. 10-Formyltetrahydrofolate + 5'-Phosphoribosylglycinamide <=> Tetrahydrofolate + 5'-Phosphoribosyl-N-formylglycinamide (R04325, EC 2.1.2.2). Catalysed by phosphoribosylglycinamide formyltransferase 1: purN.
- 10-Formyltetrahydrofolate <=> Tetrahydrofolate. 10-Formyltetrahydrofolate + 1-(5'-Phosphoribosyl)-5-amino-4-imidazolecarboxamide <=> Tetrahydrofolate + 1-(5'-Phosphoribosyl)-5-formamido-4-imidazolecarboxamide (R04560, EC 2.1.2.3). Catalysed by phosphoribosylaminoimidazolecarboxamide formyltransferase / IMP cyclohydrolase: purH (P8192_04150).
- Folate => Tetrahydrofolate. Tetrahydrofolate + 2 NAD+ <=> Folate + 2 NADH + 2 H+ (R00937, EC 1.5.1.3). Catalysed by dihydrofolate reductase: P8192_10935.
- Folate => Tetrahydrofolate. Tetrahydrofolate + 2 NADP+ <=> Folate + 2 NADPH + 2 H+ (R00940, EC 1.5.1.3). Catalysed by dihydrofolate reductase: P8192_10935.
- Folate <=> Dihydrofolate. Dihydrofolate + NAD+ <=> Folate + NADH + H+ (R02235, EC 1.5.1.3). Catalysed by dihydrofolate reductase: P8192_10935.
- Folate <=> Dihydrofolate. Dihydrofolate + NADP+ <=> Folate + NADPH + H+ (R02236, EC 1.5.1.3). Catalysed by dihydrofolate reductase: P8192_10935.

## Other genes on the map
- gcvP (P8192_05015): aminomethyl-transferring glycine dehydrogenase [K00281; EC 1.4.4.2]
- lpdA (P8192_08615): dihydrolipoyl dehydrogenase [K00382; EC 1.8.1.4]
- gcvH (P8192_05025): glycine cleavage system protein GcvH [K02437]

Name of this pathway: One carbon pool by folate - Citricoccus muralis
KEGG pathway cmua00670
Class: Metabolism > Metabolism of cofactors and vitamins

## Modules complete in this genome
- Tetrahydrofolate biosynthesis, GTP => THF (M00126)
- Methionine degradation (M00035)
- C1-unit interconversion, prokaryotes (M00140)
- Betaine biosynthesis, choline => betaine (M00555)
- Glycine cleavage system (M00621)
